Protein ubiquitination in Nitrosomonas ureae

Class: Protein modification. Proteins placed by automatic annotation (unreviewed entries).

Other members. Genes: SAMN05216406_12521 (A0A1H2FW26)
